Organism: Amborella trichopoda
Source: MapMan bin assignment (PLAZA 5.0)

Genes assigned to this bin (1):
- ATR0618G344

MapMan bin: Lipid metabolism > phytosterol biosynthesis > plant sterol pathway > sterol delta24 reductase
Identifier: 5.5.1.7
Parent bin: Lipid metabolism > phytosterol biosynthesis > plant sterol pathway
